One subsystem of EMBL GEMs Burkholderia mallei ATCC 23344, a genome-scale metabolic model of Burkholderia mallei ATCC 23344: 3 reactions and 2 genes.
The model file names no subsystems; reactions are grouped by the subsystem or pathway that their identifiers have in BiGG, VMH, KEGG or MetaCyc, so a group may be only a fragment of its pathway.

reaction | equation | compartment | EC | gene rule | PMID
Dihydroneopterin aldolase | Dihydroneopterin => Glycolaldehyde + 2 Amino 4 hydroxy 6 hydroxymethyl 7 8 dihydropteridine | cytosol | - | - | -
Dihydropteroate synthase | 4-Aminobenzoate + 2 Amino 4 hydroxy 6 hydroxymethyl 7 8 dihydropteridine => Dihydropteroate + H2O | cytosol | - | YP_102541.1 | -
PABB | Chorismate + Ammonium => 4-amino-4-deoxychorismate + H2O | cytosol | 2.6.1.85 | YP_103883.1 | -

Subsystem: Folate biosynthesis